# Enzyme classification > EC_2 transferases > EC_2.1 transferase transferring one-carbon group

Organism: Micromonas commoda
Source: MapMan bin assignment (PLAZA 5.0)

Genes assigned to this bin (7):
MCO10G008, MCO06G196, MCO02G096, MCO09G534, MCO02G422, MCO02G392, MCO07G317

Identifier: 50.2.1
Parent bin: Enzyme classification > EC_2 transferases
